Organism: Equus caballus

Ligands in cell-cell communication lists:
RSPO1: listed by ConnectomeDB2025; inferred from the human pair; PMID 24349440
RSPO2: listed by ConnectomeDB2025; inferred from the human pair; PMID 29769720

Receptor: ZNRF3